Organism: Physcomitrium patens
Source: MapMan bin assignment (PLAZA 5.0)

Genes assigned to this bin (2):
- LOC112276713 (protein transport protein SEC31 homolog B)
- LOC112283956 (protein transport protein SEC31 homolog B)

MapMan bin: Vesicle trafficking > ER export trafficking > Coat protein II (COPII) coatomer machinery > coat protein complex > scaffolding component Sec31
Identifier: 22.1.1.1.2
Parent bin: Vesicle trafficking > ER export trafficking > Coat protein II (COPII) coatomer machinery > coat protein complex
